Purine salvage in Cedecea neteri SSMD04

Genome GCF_000757825.1 (Gammaproteobacteria); 4 of 5 orthologous groups present.

- DeoD, Purine-nucleoside phosphorylase (COG0813; EC 2.4.2.1): JT31_RS09025 (WP_008460099.1, 239 aa), JT31_RS20300 (WP_235212943.1, 237 aa)
  (1) a purine D-ribonucleoside + phosphate = a purine nucleobase + alpha-D-ribose 1-phosphate. (2) a purine 2'-deoxy-D-ribonucleoside + phosphate = a purine nucleobase + 2-deoxy-alpha-D-ribose 1-phosphate
- XapA, Purine nucleoside phosphorylase (COG0005; EC 2.4.2.1): JT31_RS05295 (WP_038474196.1, 277 aa)
  (1) a purine D-ribonucleoside + phosphate = a purine nucleobase + alpha-D-ribose 1-phosphate. (2) a purine 2'-deoxy-D-ribonucleoside + phosphate = a purine nucleobase + 2-deoxy-alpha-D-ribose 1-phosphate
- Apt, Adenine/guanine phosphoribosyltransferases (COG0503; EC 2.4.2.7): JT31_RS07890 (WP_008457349.1, 152 aa), JT31_RS17835 (WP_038480207.1, 183 aa)
  AMP + diphosphate = 5-phospho-alpha-D-ribose 1-diphosphate + adenine
- HptA, Hypoxanthine-guanine phosphoribosyltransferase (COG0634; EC 2.4.2.8): JT31_RS08400 (WP_008461837.1, 178 aa), JT31_RS13240 (WP_235212873.1, 172 aa)
  IMP + diphosphate = hypoxanthine + 5-phospho-alpha-D-ribose 1-diphosphate
Not found in this genome: Hpt1 (COG2236)
